Organism: Arenimonas donghaensis DSM 18148 = HO3-R19. Proteins placed by automatic annotation (unreviewed entries).

Sub-pathway: dUMP from dCTP (dUTP route)
Step 1 of 2: dCTP deaminase (EC 3.5.4.13). Genes: dcd (N788_09360, A0A087MKH9)
  dCTP + H2O + H(+) = dUTP + NH4(+) [RHEA:22680]
Step 2 of 2: dUTP diphosphatase (EC 3.6.1.23). Genes: dut (N788_06055, A0A087MGH6)
  dUTP + H2O = dUMP + diphosphate + H(+) [RHEA:10248]

Pathway: dUMP biosynthesis (pyrimidine metabolism) in Arenimonas donghaensis DSM 18148 = HO3-R19.
